Ribosome - Mya arenaria (softshell)
KEGG pathway maea03010
Organism: Mya arenaria (softshell) (Eukaryotes > Animals > other Protostomes > Mollusks)
Derived from the reference map by orthology, which does not show that the pathway is active here.
Only part of this genome's gene assignments is listed here.
Class: Genetic Information Processing > Translation

[Genes]
128224963: small subunit 18S ribosomal RNA [K01979]
128224964: large subunit 28S/25S ribosomal RNA [K01982]
128222083: large subunit ribosomal protein L1 [K02863]
128239838: large subunit ribosomal protein L10 [K02864]
128237187: large subunit ribosomal protein L10Ae [K02865]
128220371: large subunit ribosomal protein L10e [K02866]
128209804: large subunit ribosomal protein L11 [K02867]
128206431: 60S ribosomal protein L11 [K02868]
128236412: large subunit ribosomal protein L13Ae [K02872]
128242379: large subunit ribosomal protein L13e [K02873]
128243026: 60S ribosomal protein L14-like [K02875]
128214371: 39S ribosomal protein L15, mitochondrial-like [K02876]
128229805: large subunit ribosomal protein L15e [K02877]
128230582: large subunit ribosomal protein L16 [K02878]
128233855: large subunit ribosomal protein L17 [K02879]
128231460: large subunit ribosomal protein L18 [K02881]
128218166: large subunit ribosomal protein L18Ae [K02882]
128217635: large subunit ribosomal protein L18e [K02883]
128206223: 60S ribosomal protein L19-like [K02885]
128206457: 60S ribosomal protein L19-like [K02885]
128218598: large subunit ribosomal protein L2 [K02886]
128203235: large subunit ribosomal protein L20 [K02887]
128238452: large subunit ribosomal protein L21 [K02888]
128226690: large subunit ribosomal protein L21e [K02889]
128226615: large subunit ribosomal protein L22 [K02890]
128238668: large subunit ribosomal protein L23 [K02892]
128231594: large subunit ribosomal protein L23Ae [K02893]
128234854: large subunit ribosomal protein L23e [K02894]
128227617: large subunit ribosomal protein L24 [K02895]
128210335: large subunit ribosomal protein L26e [K02898]
128220622: large subunit ribosomal protein L27 [K02899]
128232485: large subunit ribosomal protein L27Ae [K02900]
128205073: large subunit ribosomal protein L27e [K02901]
128222720: large subunit ribosomal protein L28e [K02903]
128243681: large subunit ribosomal protein L3 [K02906]
128228202: large subunit ribosomal protein L31e [K02910]
128235082: large subunit ribosomal protein L32 [K02911]
128232140: large subunit ribosomal protein L32e [K02912]
128221079: large subunit ribosomal protein L34e [K02915]
128218878: large subunit ribosomal protein L35Ae [K02917]
128225940: 60S ribosomal protein L35-like [K02918]
128229006: large subunit ribosomal protein L36e [K02920]
128240456: large subunit ribosomal protein L37Ae [K02921]
128214737: large subunit ribosomal protein L37e [K02922]
128225141: large subunit ribosomal protein L3e [K02925]
128235276: ubiquitin-large subunit ribosomal protein L40e [K02927]
128237033: large subunit ribosomal protein L44e [K02929]
128227849: large subunit ribosomal protein L4e [K02930]
128229755: large subunit ribosomal protein L6e [K02934]
128212208: large subunit ribosomal protein L7/L12 [K02935]
128223207: large subunit ribosomal protein L7Ae [K02936]
128232817: 60S ribosomal protein L8-like [K02938]
128217981: large subunit ribosomal protein L9 [K02939]
128228659: large subunit ribosomal protein L9e [K02940]
128205718: large subunit ribosomal protein LP0 [K02941]
128207049: large subunit ribosomal protein LP1 [K02942]
128232847: large subunit ribosomal protein LP2 [K02943]
128229708: small subunit ribosomal protein S10e [K02947]
128226778: small subunit ribosomal protein S11 [K02948]
128229717: 40S ribosomal protein S11-like [K02949]
128231849: small subunit ribosomal protein S13e [K02953]
128225079: small subunit ribosomal protein S14e [K02955]
128206148: small subunit ribosomal protein S15Ae [K02957]
128227893: small subunit ribosomal protein S15e [K02958]
128228630: small subunit ribosomal protein S16 [K02959]
128231870: small subunit ribosomal protein S16e [K02960]
128243753: small subunit ribosomal protein S17 [K02961]
128228855: small subunit ribosomal protein S17e [K02962]
128223480: small subunit ribosomal protein S18e [K02964]
128234720: small subunit ribosomal protein S19e [K02966]
128223046: small subunit ribosomal protein S2 [K02967]
128214452: small subunit ribosomal protein S20e [K02969]
128229978: small subunit ribosomal protein S21 [K02970]
128213162: small subunit ribosomal protein S21e [K02971]
128218151: small subunit ribosomal protein S23e [K02973]
128245420: small subunit ribosomal protein S24e [K02974]
128240862: small subunit ribosomal protein S26e [K02976]
128209934: ubiquitin-small subunit ribosomal protein S27Ae [K02977]
128241423: small subunit ribosomal protein S27e [K02978]
128207603: small subunit ribosomal protein S30e [K02983]
128226744: small subunit ribosomal protein S3Ae [K02984]
128228303: small subunit ribosomal protein S3e [K02985]
128237542: small subunit ribosomal protein S4e [K02987]
128207296: small subunit ribosomal protein S5 [K02988]
128224898: small subunit ribosomal protein S5e [K02989]
128236818: small subunit ribosomal protein S6 [K02990]
128227454: small subunit ribosomal protein S6e [K02991]
128218649: small subunit ribosomal protein S7 [K02992]
128213641: small subunit ribosomal protein S7e [K02993]
128206209: small subunit ribosomal protein S8e [K02995]
128238670: small subunit ribosomal protein S9 [K02996]
128245038: small subunit ribosomal protein S9e [K02997]
128241551: small subunit ribosomal protein SAe [K02998]
128222845: guanine nucleotide-binding protein subunit beta-2-like 1 protein [K14753]
128211105: peptidyl-tRNA hydrolase ICT1 (large subunit ribosomal protein L58) [K15033; EC 3.1.1.29]
128246405: 28S ribosomal protein S22, mitochondrial-like [K17401]
128231372: small subunit ribosomal protein S23 [K17402]
128245327: small subunit ribosomal protein S24 [K17403]
128216876: small subunit ribosomal protein S25 [K17404]
128211077: small subunit ribosomal protein S26 [K17405]
128228771: small subunit ribosomal protein S27 [K17406]
128225592: small subunit ribosomal protein S29 [K17408]
128236767: small subunit ribosomal protein S31 [K17410]
128217247: small subunit ribosomal protein S33 [K17411]
128225251: small subunit ribosomal protein S34 [K17412]
128238240: small subunit ribosomal protein S35 [K17413]
128228818: small subunit ribosomal protein S36 [K17414]
128234790: large subunit ribosomal protein L37 [K17418]
128243407: 39S ribosomal protein L38, mitochondrial-like [K17419]
128234569: large subunit ribosomal protein L39 [K17420]
128242919: large subunit ribosomal protein L41 [K17422]
128218030: large subunit ribosomal protein L42 [K17423]
128211909: large subunit ribosomal protein L43 [K17424]
128232201: large subunit ribosomal protein L44 [K17425; EC 3.1.26.-]
128225860: large subunit ribosomal protein L46 [K17427]
128245693: large subunit ribosomal protein L47 [K17428]
128207513: large subunit ribosomal protein L48 [K17429]
128209525: large subunit ribosomal protein L49 [K17430]
128231472: large subunit ribosomal protein L50 [K17431]
128202966: large subunit ribosomal protein L51 [K17432]
128243657: large subunit ribosomal protein L52 [K17433]
128228902: large subunit ribosomal protein L54 [K17435]
128213285: large subunit ribosomal protein L55 [K17436]
128211777: pentatricopeptide repeat domain-containing protein 3 (small subunit ribosomal protein S39) [K17659]
